# Photosynthesis > photophosphorylation > photosystem II > photosynthetic acclimation > regulatory phosphorylation

Organism: Cenchrus purpureus
Source: MapMan bin assignment (PLAZA 5.0)

Photosynthesis > photophosphorylation > photosystem II > photosynthetic acclimation > regulatory phosphorylation > protein kinase (STN8) (1):
GWHGAORA038296

Photosynthesis > photophosphorylation > photosystem II > photosynthetic acclimation > regulatory phosphorylation > phosphatase (PPH1/TAP38) (2):
- GWHGAORA032701
- GWHGAORA043635

Photosynthesis > photophosphorylation > photosystem II > photosynthetic acclimation > regulatory phosphorylation > phosphatase (PBCP) (2):
- GWHGAORA033735
- GWHGAORA041210

Identifier: 1.1.1.5.1
Parent bin: Photosynthesis > photophosphorylation > photosystem II > photosynthetic acclimation
Child terms with annotated genes: Photosynthesis > photophosphorylation > photosystem II > photosynthetic acclimation > regulatory phosphorylation > protein kinase (STN8) (1); Photosynthesis > photophosphorylation > photosystem II > photosynthetic acclimation > regulatory phosphorylation > phosphatase (PPH1/TAP38) (2); Photosynthesis > photophosphorylation > photosystem II > photosynthetic acclimation > regulatory phosphorylation > phosphatase (PBCP) (2)
